Organism: Prevotella amnii DNF00058. Proteins placed by automatic annotation (unreviewed entries).

Member: UDP-3-O-(3-hydroxymyristoyl)glucosamine N-acyltransferase (EC 2.3.1.191). Genes: lpxD (HMPREF9302_01200, A0A096B1G3)
  a UDP-3-O-[(3R)-3-hydroxyacyl]-alpha-D-glucosamine + a (3R)-hydroxyacyl-[ACP] = a UDP-2-N,3-O-bis[(3R)-3-hydroxyacyl]-alpha-D-glucosamine + holo-[ACP] + H(+) [RHEA:53836]

Pathway: LPS lipid A biosynthesis (bacterial outer membrane biogenesis) in Prevotella amnii DNF00058.
